Protein homeostasis > protein quality control > ER Quality Control (ERQC) machinery > BiP chaperone system > co-chaperone (P58/ERdj6)
Tripterygium wilfordii, MapMan bin assignment (PLAZA 5.0)

Identifier: 19.1.1.2.3
Parent bin: Protein homeostasis > protein quality control > ER Quality Control (ERQC) machinery > BiP chaperone system

Genes assigned to this bin (2):
- TWI53G1318
- TWI74G0245
